# Protein export - Francisella opportunistica
KEGG pathway foo03060
Organism: Francisella opportunistica (Prokaryotes > Bacteria > other Gammaproteobacteria > Francisella)
Genes are placed on KEGG's reference pathway by orthology. The organism may not use every step.
Class: Genetic Information Processing > Folding, sorting and degradation

The protein export is the active transport of proteins from the cytoplasm to the exterior of the cell, or to the periplasmic compartment in Gram-negative bacteria. The sec dependent pathway is the general protein export system that transports newly synthesized proteins into or across the cell membrane. The translocation channel is formed from a conserved trimeric membrane protein complex, called the Sec61/SecY complex. The twin-arginine translocation (Tat) pathway is another protein transport system that transports folded proteins in bacteria, archaea, and chloroplasts. Many Tat systems comprise three functionally different membrane proteins, TatA, TatB, and TatC, but TatA and TatE seem to have overlapping functions, with TatA having by far the more important role.

Genes
  CGC45_01185: preprotein translocase subunit SecY [K03076]
  CGC45_07800: preprotein translocase subunit SecE [K03073]
  CGC45_08070: preprotein translocase subunit SecG [K03075]
  secD (CGC45_05590): protein translocase subunit SecD [K03072]
  secF (CGC45_05585): protein translocase subunit SecF [K03074]
  yajC (CGC45_05595): preprotein translocase subunit YajC [K03210]
  CGC45_00205: membrane protein insertase YidC [K03217]
  CGC45_05820: preprotein translocase subunit SecA [K03070; EC 7.4.2.8]
  CGC45_01355: protein-export chaperone SecB [K03071]
  CGC45_00435: protein-export chaperone SecB [K03071]
  CGC45_04380: signal recognition particle protein [K03106; EC 3.6.5.4]
  ffs (CGC45_07645): signal recognition particle sRNA small type [K01983]
  CGC45_07890: signal recognition particle-docking protein FtsY [K03110]
  lepB (CGC45_01605): signal peptidase I [K03100; EC 3.4.21.89]
  lspA (CGC45_06820): signal peptidase II [K03101; EC 3.4.23.36]
